One subsystem of AGORA2 Brachyspira aalborgi PC3517II, a genome-scale metabolic model of Brachyspira aalborgi PC3517II, version 2.01: 10 reactions and 7 genes.

- D-ribulose 5-phosphate(2-) → 3,4-dihydroxy-2-butanone 4-phosphate + Formate + H+ in the cytosol. 3,4-Dihydroxy-2-butanone-4-phosphate synthase (EC 4.1.99.12), encoded by Brachyspira_aalborgi_PC3517II__.RAST.CDS.2132 and Brachyspira_aalborgi_PC3517II__.RAST.CDS.2132.
- 4-(1-D-Ribitylamino)-5-aminouracil + 3,4-dihydroxy-2-butanone 4-phosphate → 6,7-Dimethyl-8-(1-D-ribityl)lumazine + 2 H2O + phosphate in the cytosol. riboflavin synthase (EC 2.5.1.9), encoded by Brachyspira_aalborgi_PC3517II__.RAST.CDS.2131.
- 2 6,7-Dimethyl-8-(1-D-ribityl)lumazine → 4-(1-D-Ribitylamino)-5-aminouracil + Riboflavin in the cytosol. riboflavin synthase (EC 2.5.1.9), encoded by Brachyspira_aalborgi_PC3517II__.RAST.CDS.2133.
- ATP + Riboflavin → ADP + FMN + H+ in the cytosol. Riboflavin Kinase (EC 2.7.1.26), encoded by Brachyspira_aalborgi_PC3517II__.RAST.CDS.2409 and Brachyspira_aalborgi_PC3517II__.RAST.CDS.2409.
- ATP + FMN + H+ → FAD + Diphosphate in the cytosol. FMN Adenylyltransferase (EC 2.7.7.2), encoded by Brachyspira_aalborgi_PC3517II__.RAST.CDS.2409 and Brachyspira_aalborgi_PC3517II__.RAST.CDS.2409.
- GTP + 3 H2O → 2,5-Diamino-6-hydroxy-4-(5-phosphoribosylamino)-pyrimidine + Formate + 2 H+ + Diphosphate in the cytosol. GTP cyclohydrolase II (EC 3.5.4.25), encoded by Brachyspira_aalborgi_PC3517II__.RAST.CDS.2132.
- 2,5-Diamino-6-hydroxy-4-(5-phosphoribosylamino)-pyrimidine + H2O + H+ → 5-Amino-6-(5-phosphoribosylamino)uracil + Ammonium in the cytosol. diaminohydroxyphosphoribosylaminopyrimidine deaminase (EC 3.5.4.26), encoded by Brachyspira_aalborgi_PC3517II__.RAST.CDS.2134 and Brachyspira_aalborgi_PC3517II__.RAST.CDS.2134.
- 5-Amino-6-(5-phosphoribosylamino)uracil + H+ + NADPH → 5-Amino-6-(5-phosphoribitylamino)uracil + NADP+ in the cytosol. 5-amino-6-(5-phosphoribosylamino)uracil reductase (EC 1.1.1.193), encoded by Brachyspira_aalborgi_PC3517II__.RAST.CDS.2134.
- 5-Amino-6-(5-phosphoribitylamino)uracil + H2O → 4-(1-D-Ribitylamino)-5-aminouracil + phosphate in the cytosol. pyrimidine phosphatase (EC 3.1.3.-), no gene assigned.
- H2O + NMN → phosphate + N-Ribosylnicotinamide in the cytosol. 5-Nucleotidase (dTMP) (EC 3.1.3.35, 3.1.3.5, 3.1.3.89), encoded by Brachyspira_aalborgi_PC3517II__.RAST.CDS.858 or Brachyspira_aalborgi_PC3517II__.RAST.CDS.2159.

Subsystem: Vitamin B2 metabolism